Organism: Homo sapiens

Components:
1. MTX2 (Metaxin-2, UniProt O75431)
2. IMMT (MICOS complex subunit MIC60, UniProt Q16891)
3. SLC2A8 (Solute carrier family 2, facilitated glucose transporter member 8, UniProt Q9NY64)
4. SAMM50 (Sorting and assembly machinery component 50 homolog, UniProt Q9Y512)

hu.MAP: huMAP3_08089.1
Evidence: machine learning method evidence used in automatic assertion (ECO:0008004)

Complex: Predicted complex IMMT-MTX2-SAMM50-SLC2A8
Complex Portal accession: CPX-21517